# Cell wall organisation > hemicellulose > xylan > biosynthesis > xylosyltransferase activities > xylosyltransferase (IRX14)

Organism: Spirodela polyrhiza
Source: MapMan bin assignment (MapMan store resource 545)

Genes assigned to this bin (2):
- spipo10g0048400
- spipo25g0007700

Identifier: 21.2.2.1.3.3
Parent bin: Cell wall organisation > hemicellulose > xylan > biosynthesis > xylosyltransferase activities
